Type II secretion/Type IV pili in Pyruvatibacter mobilis CGMCC 1.15125

Genome GCF_012848855.1 (Alphaproteobacteria); 1 of 27 orthologous groups present.

- GspE, Type II secretion system/type IV pilus assembly ATPase GspE/PulE/PilB (COG2804): HG718_RS09845 (WP_160588236.1, 706 aa)
Not found in this genome: EpsS (COG6003), FimT (COG4970), GspC (COG3031), GspD (COG1450), GspF (COG1459), GspL (COG4972), GspM (COG3166), GspN (COG6001), GspO (COG1989), GspO (COG2165), GspS (COG6002), ComE (COG4796), PulJ (COG4795), PilO (COG3167), FimV (COG3170), PilA (COG4969), PilE (COG4968), PilF (COG3063), PilJ (COG6004), PilT (COG2805), PilV (COG4967), PilW (COG4966), PilX (COG4726), PilY1 (COG3419), PilX2 (COG6006), PilY2 (COG6005)
